Lipid A biosynthesis in Sulfobacillus acidophilus TPY

Genome GCA_000219855.1 (Clostridia); 1 of 9 orthologous groups present.

- LpxD, UDP-3-O-[3-hydroxymyristoyl] glucosamine N-acyltransferase (COG1044; EC 2.3.1.191): TPY_3187 (AEJ41339.1, 215 aa), TPY_3673 (AEJ41825.1, 240 aa)
Not found in this genome: LpxA (COG1043), LpxC (COG0774), LpxB (COG0763), LpxK (COG1663), KdsA (COG2877), KdsB (COG1212), KdtA (COG1519), LpxP (COG1560)
